Cellulomonas palmilytica EW123

Carbohydrate-active enzymes of this genome, by CAZy family (locus or protein name [GenBank protein]).
Taxonomy ID: 2608402
Lineage: cellular organisms; Bacteria; Bacillati; Actinomycetota; Actinomycetes; Micrococcales; Cellulomonadaceae; Cellulomonas
Glycoside Hydrolases (GH) in 80 proteins; GlycosylTransferases (GT) in 37 proteins; Polysaccharide Lyases (PL) in 5 proteins; Carbohydrate Esterases (CE) in 12 proteins; Auxiliary Activitys (AA) in 2 proteins; Carbohydrate-Binding Modules (CBM) in 62 proteins

GH1
  F1D97_06880 [UJP41164.1]
  F1D97_07820 [UJP41321.1]
GH2
  F1D97_07945 [UJP41340.1]
GH3
  F1D97_07165 [UJP41209.1]
  F1D97_07780 [UJP41314.1]
  F1D97_08120 [UJP41371.1]
  F1D97_01645 [UJP40270.1]
  F1D97_11695 [UJP39021.1]
GH5+CBM2
  F1D97_11585 [UJP41752.1]
  F1D97_17090 [UJP39960.1]
GH6
  F1D97_00245 [UJP40029.1]
  F1D97_00255 [UJP40031.1]
GH6+CBM2
  F1D97_11580 [UJP39005.1]
GH9+CBM3+CBM2
  F1D97_03230 [UJP40540.1]
GH10
  F1D97_06370 [UJP41075.1]
  F1D97_02855 [UJP40478.1]
  F1D97_10720 [UJP38859.1]
GH10+CBM13
  F1D97_03655 [UJP40612.1]
GH10+CBM2
  F1D97_03810 [UJP40639.1]
  F1D97_01985 [UJP40327.1]
GH11+CBM2
  F1D97_06265 [UJP41057.1]
GH11+CBM2+CE4+CBM2
  F1D97_02255 [UJP40376.1]
GH12+CBM2
  F1D97_10260 [UJP38788.1]
GH13
  F1D97_08155 [UJP41377.1]
  F1D97_07975 (TreS) [UJP41652.1]
  F1D97_13720 [UJP41790.1]
  F1D97_07980 [UJP41653.1]
  F1D97_13715 [UJP39381.1]
  F1D97_12380 (TreY) [UJP39140.1]
  F1D97_08740 [UJP38533.1]
GH13+CBM20
  F1D97_16540 [UJP39867.1]
GH15
  F1D97_05730 [UJP40965.1]
  F1D97_11875 [UJP39051.1]
GH20
  F1D97_06530 [UJP41102.1]
GH26+CBM2
  F1D97_01830 (fragment) [UJP41509.1]
GH26+CBM23+CBM23+CBM23
  F1D97_05105 [UJP40862.1]
GH27+CBM13
  F1D97_01705 [UJP40281.1]
GH31
  F1D97_07815 (YicI) [UJP41320.1]
GH32
  F1D97_08805 [UJP38543.1]
GH36
  F1D97_16860 [UJP39923.1]
GH42
  F1D97_07810 [UJP41319.1]
  F1D97_07910 [UJP41333.1]
GH43
  F1D97_05005 [UJP40844.1]
GH43+CBM91
  F1D97_04425 [UJP41570.1]
  F1D97_10855 [UJP38884.1]
GH48+CBM2
  F1D97_00005 [UJP39991.1]
GH51
  F1D97_03905 [UJP40657.1]
  F1D97_10850 [UJP38883.1]
GH53+CBM61
  F1D97_07930 [UJP41337.1]
GH65
  F1D97_12220 [UJP39113.1]
GH67
  F1D97_15200 [UJP39635.1]
GH74+CBM2
  F1D97_03080 [UJP40513.1]
GH77
  F1D97_09200 (MalQ) [UJP38605.1]
GH81
  F1D97_12350 [UJP39135.1]
GH81+CBM6
  F1D97_04135 [UJP40696.1]
GH92
  F1D97_03930 [UJP40662.1]
GH94
  F1D97_02575 [UJP40433.1]
GH95
  F1D97_07800 [UJP41317.1]
GH114
  F1D97_01165 [UJP40192.1]
GH120
  F1D97_10820 [UJP38878.1]
GH184
  F1D97_07255 [UJP41227.1]
GHnc
  F1D97_06580 [UJP41110.1]
  F1D97_06575 [UJP41109.1]
GT1
  F1D97_01425 [UJP40232.1]
GT2
  F1D97_01405 [UJP41500.1]
  F1D97_06720 [UJP41622.1]
  F1D97_04555 [UJP40767.1]
  F1D97_11440 [UJP38982.1]
  F1D97_14755 [UJP39558.1]
  F1D97_14680 [UJP39545.1]
  F1D97_14745 [UJP39556.1]
  F1D97_12360 [UJP39137.1]
  F1D97_17225 [UJP39982.1]
GT4
  F1D97_06000 [UJP41010.1]
  F1D97_06005 [UJP41011.1]
  F1D97_05475 [UJP40920.1]
  F1D97_07675 [UJP41297.1]
  F1D97_06710 [UJP41132.1]
  F1D97_03935 [UJP40663.1]
  F1D97_06700 [UJP41621.1]
  F1D97_12170 [UJP41768.1]
  F1D97_14625 [UJP39535.1]
  F1D97_14665 [UJP39543.1]
  F1D97_10670 (GlgA) [UJP38850.1]
  F1D97_14640 [UJP39538.1]
GT20
  F1D97_05625 [UJP41598.1]
GT28
  F1D97_10155 [UJP41707.1]
GT35
  F1D97_04855 [UJP40819.1]
GT39
  F1D97_06535 [UJP41618.1]
GT51
  F1D97_03455 [UJP40576.1]
  F1D97_01010 [UJP40167.1]
GT94
  F1D97_06705 [UJP41131.1]
  F1D97_14740 [UJP39555.1]
GT119
  F1D97_10150 (FtsW) [UJP41706.1]
  F1D97_03170 [UJP40531.1]
GTnc
  F1D97_08670 [UJP41669.1]
  F1D97_14575 [UJP39527.1]
  F1D97_14630 [UJP39536.1]
  F1D97_14650 [UJP39540.1]
  F1D97_14645 [UJP39539.1]
PL1
  F1D97_11710 [UJP39024.1]
PL1+PL9+CBM2
  F1D97_12435 [UJP39150.1]
CE1+CBM2
  F1D97_15565 [UJP39699.1]
CE2+CBM2
  F1D97_04930 [UJP40830.1]
CE3+CBM13
  F1D97_01635 [UJP40268.1]
CE3+CBM2
  F1D97_08890 [UJP38557.1]
CE4
  F1D97_04710 [UJP41575.1]
CE7
  F1D97_06920 [UJP41170.1]
CE9
  F1D97_07765 [UJP41311.1]
CE14
  F1D97_07210 [UJP41218.1]
  F1D97_06970 (McA) [UJP41627.1]
CEnc+CBM2
  F1D97_15790 [UJP39733.1]
AA10+CBM2
  F1D97_10705 [UJP38856.1]
  F1D97_00625 [UJP40097.1]
CBM2
  F1D97_15055 [UJP39609.1]
  F1D97_01725 [UJP40285.1]
  F1D97_00475 [UJP40070.1]
  F1D97_09035 [UJP38582.1]
  F1D97_13010 [UJP39253.1]
CBM2+GH18
  F1D97_13680 [UJP39374.1]
CBM2+GH30
  F1D97_01630 [UJP40267.1]
CBM2+GH5
  F1D97_02055 [UJP40341.1]
CBM2+GH6
  F1D97_00230 [UJP40027.1]
CBM2+PL11
  F1D97_11465 [UJP38986.1]
CBM4+CBM4+GH9
  F1D97_09740 [UJP38697.1]
CBM13+GH43+CBM91
  F1D97_03660 [UJP40613.1]
CBM13+GH62
  F1D97_03525 [UJP40588.1]
  F1D97_00110 [UJP40011.1]
CBM13+PL3
  F1D97_09515 [UJP38656.1]
CBM22+CBM22+CEnc+CBM22+GH10+CBMnc+CBM9
  F1D97_08085 [UJP41365.1]
CBM22+GH10+CBM2
  F1D97_06855 [UJP41159.1]
CBM34+GH13
  F1D97_13690 [UJP39376.1]
CBM48+GH13
  F1D97_08000 (GlgX) [UJP41349.1]
  F1D97_07935 (GlgB) [UJP41338.1]
  F1D97_12375 (GlgX) [UJP39139.1]
  F1D97_12385 (TreZ) [UJP39141.1]
CBM50
  F1D97_06225 [UJP41051.1]
  F1D97_14440 [UJP41805.1]
  F1D97_10020 [UJP38748.1]
CBM50+CBM50+CBM50+GH23
  F1D97_12755 [UJP39206.1]
CBM61+GH53
  F1D97_07025 [UJP41187.1]
CBM92
  F1D97_01455 [UJP40238.1]
CBMnc
  F1D97_06630 [UJP41118.1]